Organism: Beta vulgaris

Inferred computationally, by protein orthology, from the curated rice pathway; names of forms and residue numbers follow that pathway's proteins.

Steps (the source gives no order):

Step 1. trans-zeatin+UDP-D-glucose->trans-zeatin-O-glucoside+UDP
trans-zeatin + UDP-Glc => trans-zeatin-O-glucoside + UDP
Takes place in: cytosol
Catalysed by: Trans-zeatin O-beta-D-glucosyltransferase, trans-zeatin O-beta-D-glucosyltransferase activity (EC 2.4.1.203)
Where:
  UDP-Glc = UDP-alpha-D-glucose(2-)
  Trans-zeatin O-beta-D-glucosyltransferase = any of Homologues of UDP-glucoronosyl and UDP-glucosyl transferase domain containing protein (LOC_OS07G13770.1), BVRB_9g215360, LOC104895858, LOC104898579
  Homologues of UDP-glucoronosyl and UDP-glucosyl transferase domain containing protein (LOC_OS07G13770.1) = any of LOC104905092, LOC104905102, LOC109133531, LOC104905094

Step 2. dihydrozeatin+UDP-D-glucose->dihydrozeatin-O-glucoside+UDP
dihydrozeatin + UDP-Glc => dihydrozeatin-O-glucoside + UDP
Takes place in: cytosol
Catalysed by: Trans-zeatin O-beta-D-glucosyltransferase, glycosyltransferase activity (EC 2.4)

Step 3. cis-zeatin+UDP-D-glucose->cis-zeatin-O-glucoside+UDP
cis-zeatin + UDP-Glc => cis-zeatin-O-glucoside + UDP
Takes place in: cytosol
Catalysed by: Trans-zeatin O-beta-D-glucosyltransferase, cis-zeatin O-beta-D-glucosyltransferase activity (EC 2.4.1.215)

Step 4. dihydrozeatin-9-N-glucoside+UDP-D-glucose->dihydrozeatin-9-N-glucoside-O-glucoside+UDP
dihydrozeatin-9-N-glucoside + UDP-Glc => dihydrozeatin-9-N-glucoside-O-glucoside + UDP
Takes place in: cytosol
Catalysed by: Trans-zeatin O-beta-D-glucosyltransferase, glycosyltransferase activity (EC 2.4)
Where:
  dihydrozeatin-9-N-glucoside = 9-(alpha-D-glucosyl)dihydrozeatin

Participating genes (7): BVRB_9g215360, LOC104895858, LOC104898579, LOC104905092, LOC104905094, LOC104905102, LOC109133531

Name of the pathway: Cytokinins-O-glucoside biosynthesis
Plant Reactome R-BVU-1119473; GO: cytokinin biosynthetic process (GO:0009691)

Part of: Hormone signaling, transport, and metabolism